Paenibacillus mucilaginosus KN-18
=================================

Carbohydrate-active enzymes of this genome, by CAZy family (locus or protein name [GenBank protein]).
Taxonomy ID: 61624
Lineage: cellular organisms; Bacteria; Bacillati; Bacillota; Bacilli; Caryophanales; Paenibacillaceae; Paenibacillus
Glycoside Hydrolases (GH) in 237 proteins; GlycosylTransferases (GT) in 60 proteins; Polysaccharide Lyases (PL) in 35 proteins; Carbohydrate Esterases (CE) in 33 proteins; Auxiliary Activitys (AA) in 1 proteins; Carbohydrate-Binding Modules (CBM) in 116 proteins

GH1 (4): ERY13_17975 [WFA19027.1]; ERY13_06505 [WFA17005.1]; ERY13_14260 [WFA18348.1]; ERY13_05595 [WFA16852.1]
GH2 (14): ERY13_18185 [WFA19062.1]; ERY13_21020 [WFA19550.1]; ERY13_13565 [WFA18225.1]; ERY13_20825 [WFA19519.1]; ERY13_21530 [WFA19636.1]; ERY13_18695 [WFA19146.1]; ERY13_17760 [WFA22622.1]; ERY13_18480 [WFA19112.1]; ERY13_10525 [WFA17679.1]; ERY13_14185 [WFA22580.1]; ERY13_10475 [WFA17671.1]; ERY13_12165 [WFA17975.1]; ERY13_17070 [WFA18868.1]; ERY13_12945 [WFA18111.1]
GH2+CBM32+CBM32 (1): ERY13_18470 [WFA19110.1]
GH3 (5): ERY13_08965 [WFA17398.1]; ERY13_08950 [WFA17395.1]; ERY13_11010 [WFA17767.1]; ERY13_01690 (NagZ) [WFA16199.1]; ERY13_12340 [WFA18010.1]
GH3+CBM6 (1): ERY13_24455 [WFA20164.1]
GH4 (3): ERY13_09695 [WFA17536.1]; ERY13_04500 [WFA16672.1]; ERY13_03320 [WFA16462.1]
GH5 (3): ERY13_21710 [WFA19669.1]; ERY13_10785 [WFA17729.1]; ERY13_09340 [WFA17469.1]
GH5+CBM13 (2): ERY13_18500 [WFA19115.1]; ERY13_18750 [WFA19155.1]
GH5+CBM3 (1): ERY13_28690 [WFA20936.1]
GH5+CBM46 (1): ERY13_30795 [WFA21317.1]
GH5+CBM66 (1): ERY13_24540 [WFA20180.1]
GH6+CBM3 (1): ERY13_28695 [WFA20937.1]
GH8 (2): ERY13_10555 [WFA17685.1]; ERY13_22535 [WFA19820.1]
GH9+CBM3 (1): ERY13_20385 [WFA22657.1]
GH10 (3): ERY13_22275 [WFA19770.1]; ERY13_07120 [WFA17102.1]; ERY13_04395 [WFA16652.1]
GH11 (1): ERY13_17955 [WFA19023.1]
GH12 (1): ERY13_21720 [WFA19671.1]
GH13 (7): ERY13_16805 [WFA18820.1]; ERY13_34475 [WFA21940.1]; ERY13_26495 (AmyS) [WFA20534.1]; ERY13_12930 (fragment) [WFA18109.1]; ERY13_14660 [WFA18421.1]; ERY13_23610 [WFA20008.1]; ERY13_12480 [WFA18032.1]
GH14+CBM20 (1): ERY13_09255 [WFA17454.1]
GH14+CBM25+CBM25+GH13 (1): ERY13_09235 [WFA17450.1]
GH15 (2): ERY13_09665 [WFA17531.1]; ERY13_03580 [WFA22451.1]
GH16 (2): ERY13_16845 [WFA22608.1]; ERY13_06530 [WFA17008.1]
GH16+CBM13 (1): ERY13_24010 [WFA20081.1]
GH18 (5): ERY13_28640 [WFA22742.1]; ERY13_15770 [WFA18628.1]; ERY13_06000 [WFA16919.1]; ERY13_34595 [WFA21962.1]; ERY13_04815 [WFA22462.1]
GH20 (1): ERY13_17365 [WFA18918.1]
GH23 (2): ERY13_27585 [WFA20741.1]; ERY13_08550 [WFA17332.1]
GH26 (2): ERY13_27735 [WFA20769.1]; ERY13_22330 [WFA19780.1]
GH26+CBM23+CBM59 (1): ERY13_08670 [WFA22510.1]
GH26+CBM59 (1): ERY13_12355 [WFA18012.1]
GH27 (1): ERY13_28470 [WFA20896.1]
GH28 (3): ERY13_28680 [WFA20934.1]; ERY13_11855 [WFA22549.1]; ERY13_36485 [WFA22280.1]
GH29 (2): ERY13_18475 [WFA19111.1]; ERY13_20930 [WFA19535.1]
GH30 (1): ERY13_23135 [WFA19923.1]
GH30+CBM6+CBM22 (1): ERY13_17925 [WFA19017.1]
GH31 (5): ERY13_01850 (YicI) [WFA16227.1]; ERY13_10375 [WFA17654.1]; ERY13_13080 [WFA18134.1]; ERY13_21100 (YicI) [WFA19566.1]; ERY13_17305 [WFA18909.1]
GH32 (5): ERY13_11200 [WFA17802.1]; ERY13_11910 [WFA17931.1]; ERY13_11695 [WFA17889.1]; ERY13_05360 [WFA22465.1]; ERY13_11710 [WFA17892.1]
GH32+CBM38+CBM38 (1): ERY13_11220 [WFA17805.1]
GH33 (2): ERY13_20905 [WFA19531.1]; neuraminidase [WFA19533.1]
GH35 (3): ERY13_29260 [WFA21035.1]; ERY13_17095 [WFA22612.1]; ERY13_23180 [WFA19931.1]
GH36 (2): ERY13_29540 [WFA21087.1]; ERY13_20570 [WFA19471.1]
GH38 (1): ERY13_10670 [WFA17706.1]
GH39 (2): ERY13_08945 [WFA17394.1]; ERY13_10910 [WFA17751.1]
GH42 (4): ERY13_12985 [WFA18118.1]; ERY13_12720 [WFA22561.1]; ERY13_20815 [WFA19517.1]; ERY13_32270 [WFA21558.1]
GH43 (11): ERY13_13025 [WFA18126.1]; ERY13_28420 [WFA22738.1]; ERY13_28730 [WFA20944.1]; ERY13_28440 [WFA20892.1]; ERY13_11005 [WFA17766.1]; ERY13_28935 [WFA20978.1]; ERY13_23560 [WFA20001.1]; ERY13_14015 [WFA18303.1]; ERY13_29255 [WFA21034.1]; ERY13_22525 [WFA19818.1]; ERY13_17910 [WFA19014.1]
GH43+CBM13 (3): ERY13_33780 [WFA21818.1]; ERY13_20395 [WFA19438.1]; ERY13_03285 [WFA16455.1]
GH43+CBM32 (1): ERY13_34695 [WFA21980.1]
GH43+CBM42 (4): ERY13_20475 [WFA22658.1]; ERY13_13415 [WFA18197.1]; ERY13_28930 [WFA20977.1]; ERY13_26010 [WFA20446.1]
GH43+CBM6+CBM36 (1): ERY13_19110 [WFA19214.1]
GH43+CBM91 (7): ERY13_19350 [WFA19250.1]; ERY13_19495 [WFA19277.1]; ERY13_10370 [WFA17653.1]; ERY13_28555 [WFA20911.1]; ERY13_11350 (fragment) [WFA17829.1]; ERY13_18495 [WFA19114.1]; ERY13_36505 [WFA22284.1]
GH48+CBM3 (1): ERY13_28845 [WFA20963.1]
GH50 (2): ERY13_13380 [WFA22568.1]; ERY13_13880 [WFA18278.1]
GH50+CBM9 (1): ERY13_01470 [WFA22433.1]
GH51 (3): ERY13_29755 [WFA21126.1]; ERY13_23565 [WFA20002.1]; ERY13_28860 [WFA20966.1]
GH52 (1): ERY13_12195 [WFA17981.1]
GH53 (1): ERY13_12755 [WFA18081.1]
GH53+CBM61 (1): ERY13_12700 [WFA18071.1]
GH57+GT4 (1): ERY13_03595 [WFA16510.1]
GH59 (1): ERY13_19775 [WFA19324.1]
GH66+CBM35+CBM35+CBM35+CBM35+CBM35+CBM35 (1): ERY13_12500 [WFA18034.1]
GH66+CBM61 (1): ERY13_12505 [WFA18035.1]
GH67 (1): ERY13_12200 [WFA17982.1]
GH73 (1): ERY13_06825 [WFA17053.1]
GH74 (2): ERY13_18545 [WFA19123.1]; ERY13_23890 [WFA20058.1]
GH74+CBM13 (1): ERY13_30800 (fragment) [WFA21318.1]
GH74+CBM3 (1): ERY13_22865 [WFA19879.1]
GH74+GH5+CBM46 (1): ERY13_18490 [WFA22627.1]
GH78 (8): ERY13_11030 [WFA17770.1]; ERY13_17310 [WFA18910.1]; ERY13_11020 [WFA17769.1]; ERY13_20935 [WFA19536.1]; ERY13_20960 [WFA19541.1]; ERY13_13110 [WFA18140.1]; ERY13_19215 [WFA19229.1]; ERY13_12325 [WFA18007.1]
GH81+CBM56 (1): ERY13_28115 [WFA20834.1]
GH88 (6): ERY13_33900 [WFA21838.1]; ERY13_12615 [WFA18055.1]; ERY13_10380 [WFA17655.1]; ERY13_10440 [WFA17665.1]; ERY13_10635 [WFA17700.1]; ERY13_06085 [WFA16936.1]
GH95 (2): ERY13_18790 [WFA19160.1]; ERY13_20285 [WFA19417.1]
GH105 (9): ERY13_34575 [WFA21958.1]; ERY13_36490 [WFA22281.1]; ERY13_29325 [WFA21048.1]; ERY13_11810 [WFA17912.1]; ERY13_11840 [WFA17918.1]; ERY13_05210 [WFA16781.1]; ERY13_24890 [WFA20240.1]; ERY13_04050 [WFA16588.1]; ERY13_24900 [WFA20242.1]
GH106 (4): ERY13_20810 [WFA19516.1]; ERY13_21015 (fragment) [WFA19549.1]; ERY13_11835 [WFA17917.1]; ERY13_13320 [WFA18180.1]
GH113 (2): ERY13_20565 (fragment) [WFA22659.1]; ERY13_12415 [WFA18023.1]
GH115 (1): ERY13_11990 [WFA22551.1]
GH127 (2): ERY13_22295 [WFA19773.1]; ERY13_13210 [WFA18160.1]
GH130 (4): ERY13_13525 [WFA18218.1]; ERY13_09715 [WFA17540.1]; ERY13_12405 [WFA18021.1]; ERY13_07165 (fragment) [WFA22491.1]
GH137 (1): ERY13_20955 [WFA19540.1]
GH138 (1): ERY13_20925 [WFA19534.1]
GH146 (2): ERY13_12870 [WFA18101.1]; ERY13_10435 [WFA22530.1]
GH151 (1): ERY13_21005 [WFA19548.1]
GH154 (3): ERY13_12595 [WFA18052.1]; ERY13_10280 [WFA17636.1]; ERY13_10630 [WFA17699.1]
GH159 (1): ERY13_28765 [WFA20950.1]
GHnc (9): ERY13_29605 [WFA21098.1]; ERY13_10815 [WFA17735.1]; ERY13_18560 [WFA19126.1]; ERY13_26065 [WFA20455.1]; ERY13_10780 [WFA17728.1]; ERY13_12540 [WFA18042.1]; ERY13_20910 [WFA19532.1]; ERY13_20820 [WFA19518.1]; ERY13_18460 [WFA19109.1]
GHnc+CBM50+CBM50+CBM50+CBM50 (1): ERY13_08685 (fragment) [WFA17354.1]
GT1 (3): ERY13_04465 (fragment) [WFA16666.1]; ERY13_04460 (fragment) [WFA16665.1]; ERY13_34140 [WFA21881.1]
GT2 (13): ERY13_03000 [WFA16420.1]; ERY13_30405 [WFA21247.1]; ERY13_02975 [WFA22446.1]; ERY13_30425 [WFA21251.1]; ERY13_03020 [WFA16424.1]; ERY13_16060 [WFA18683.1]; ERY13_04520 [WFA16675.1]; ERY13_28575 [WFA20915.1]; ERY13_33365 (fragment) [WFA22790.1]; ERY13_03485 [WFA16490.1]; ERY13_28595 [WFA20919.1]; ERY13_31520 [WFA21420.1]; ERY13_30435 [WFA21252.1]
GT4 (24): ERY13_31595 [WFA21433.1]; ERY13_03480 [WFA16489.1]; ERY13_07155 [WFA17109.1]; ERY13_30450 [WFA21255.1]; ERY13_31580 [WFA21431.1]; ERY13_36740 [WFA22326.1]; ERY13_05165 [WFA16773.1]; ERY13_04440 [WFA16661.1]; ERY13_18645 [WFA19140.1]; ERY13_15535 (BshA) [WFA18586.1]; ERY13_28600 [WFA22741.1]; ERY13_31540 [WFA21423.1]; ERY13_17835 [WFA19000.1]; ERY13_31550 [WFA21425.1]; ERY13_33785 [WFA21819.1]; ERY13_30440 [WFA21253.1]; ERY13_31570 [WFA21429.1]; ERY13_31720 [WFA21458.1]; ERY13_30485 [WFA21261.1]; ERY13_31590 [WFA22774.1]; ERY13_17820 [WFA18997.1]; ERY13_04450 [WFA16663.1]; ERY13_29630 [WFA21102.1]; ERY13_10180 [WFA17619.1]
GT4+GT2+GT4 (1): ERY13_02965 [WFA16415.1]
GT5 (1): ERY13_15725 (GlgA) [WFA18620.1]
GT26 (1): ERY13_02130 [WFA16280.1]
GT27 (1): ERY13_20235 [WFA19408.1]
GT28 (2): ERY13_27395 [WFA20703.1]; ERY13_03470 [WFA16487.1]
GT35 (1): ERY13_05475 (GlgP) [WFA16828.1]
GT51 (3): ERY13_35815 [WFA22163.1]; ERY13_15905 [WFA18655.1]; ERY13_26355 [WFA20507.1]
GT119 (4): ERY13_36040 [WFA22202.1]; ERY13_30005 [WFA21171.1]; ERY13_27400 (SpovE) [WFA20704.1]; ERY13_26310 (FtsW) [WFA20499.1]
GTnc (4): ERY13_36985 [WFA22371.1]; ERY13_13760 [WFA18257.1]; ERY13_28610 [WFA20921.1]; ERY13_31535 [WFA22773.1]
PL1 (5): ERY13_20470 [WFA19453.1]; ERY13_04080 [WFA16594.1]; ERY13_05690 [WFA16862.1]; ERY13_21590 [WFA19647.1]; ERY13_02065 [WFA16268.1]
PL1+CBM108 (2): ERY13_06205 [WFA16956.1]; ERY13_20590 [WFA19475.1]
PL1+CBM108+CE8 (2): ERY13_11355 [WFA17830.1]; ERY13_28560 [WFA20912.1]
PL1+CBM6 (1): ERY13_19435 [WFA19266.1]
PL3 (1): ERY13_02045 [WFA16264.1]
PL4 (1): ERY13_22140 [WFA19747.1]
PL8 (2): ERY13_24595 [WFA20190.1]; ERY13_13050 [WFA22565.1]
PL8+CBM96 (1): ERY13_23185 [WFA19932.1]
PL9 (1): ERY13_02070 [WFA16269.1]
PL9+CBM16 (1): ERY13_10595 [WFA17693.1]
PL9+CEnc (1): ERY13_21285 (fragment) [WFA22666.1]
PL10 (1): ERY13_24215 (PelA) [WFA20120.1]
PL11 (5): ERY13_28620 [WFA20923.1]; ERY13_12080 [WFA17959.1]; ERY13_11850 [WFA17920.1]; ERY13_03390 [WFA16474.1]; ERY13_24855 [WFA20234.1]
PL11+CE12+CE12 (1): ERY13_23700 [WFA22697.1]
PL26 (2): ERY13_21300 [WFA19597.1]; ERY13_24860 [WFA20235.1]
PL33 (1): ERY13_04190 [WFA16616.1]
PL38 (1): ERY13_04425 [WFA16658.1]
PLnc (2): ERY13_21395 [WFA19609.1]; ERY13_26525 (fragment) [WFA22725.1]
PLnc+CBM16 (1): ERY13_10605 [WFA17695.1]
CE1 (1): ERY13_11455 (fragment) [WFA17848.1]
CE4 (9): ERY13_02815 [WFA16389.1]; ERY13_22245 [WFA19765.1]; ERY13_34220 [WFA21897.1]; ERY13_25465 [WFA20341.1]; ERY13_04980 [WFA16737.1]; ERY13_15205 [WFA18525.1]; ERY13_09005 [WFA17404.1]; ERY13_34965 (PdaB) [WFA22016.1]; ERY13_24360 (PdaA) [WFA20146.1]
CE7 (3): ERY13_12420 [WFA22557.1]; ERY13_31120 [WFA21349.1]; ERY13_28140 [WFA20839.1]
CE8 (4): ERY13_29005 [WFA20989.1]; ERY13_07170 [WFA17111.1]; ERY13_20310 [WFA19422.1]; ERY13_33555 [WFA21777.1]
CE8+PL1+CBM108 (1): ERY13_20695 [WFA19496.1]
CE9 (1): ERY13_07460 (NagA) [WFA17144.1]
CE12 (7): ERY13_06815 [WFA17052.1]; ERY13_20315 [WFA19423.1]; ERY13_11805 [WFA17911.1]; ERY13_28870 [WFA20968.1]; ERY13_13325 [WFA18181.1]; ERY13_24895 [WFA20241.1]; ERY13_23600 [WFA22695.1]
CE14 (1): ERY13_15530 (Bshb1) [WFA18585.1]
AA10+CBM5 (1): ERY13_23120 [WFA19920.1]
CBM9+CEnc (1): ERY13_19030 [WFA19201.1]
CBM12+GH18 (3): ERY13_24305 [WFA20137.1]; ERY13_01175 [WFA16126.1]; ERY13_04665 [WFA16704.1]
CBM22+CBM22+GH10+CBM9 (1): ERY13_20095 [WFA19382.1]
CBM22+GH10+CBM3 (1): ERY13_20380 (fragment) [WFA19436.1]
CBM22+GH10+CBM9+CBM9 (1): ERY13_19060 [WFA19206.1]
CBM25+CBM25+GH13 (1): ERY13_12430 [WFA18024.1]
CBM30+CBM30+CBM30 (1): ERY13_09335 [WFA17468.1]
CBM30+GH9 (1): ERY13_11175 [WFA17797.1]
CBM32 (1): ERY13_05135 [WFA16767.1]
CBM32+CBM32+GH81+CBM32 (1): ERY13_29235 [WFA21030.1]
CBM34+GH13 (2): ERY13_19645 [WFA19303.1]; ERY13_34860 [WFA22011.1]
CBM34+GH13+CBM20 (1): ERY13_24660 [WFA20201.1]
CBM35 (1): ERY13_12585 [WFA18050.1]
CBM35+CBM35+PLnc+CBM9 (1): ERY13_10600 [WFA17694.1]
CBM35+GH26 (1): ERY13_20580 [WFA19473.1]
CBM35+GH26+CBM3 (1): ERY13_20390 [WFA19437.1]
CBM38+CBM38+CBM38+CBM38+GH32+CBM38 (1): ERY13_11205 [WFA17803.1]
CBM48 (1): ERY13_08320 (fragment) [WFA17289.1]
CBM48+GH13 (2): ERY13_15710 (GlgB) [WFA18618.1]; ERY13_33735 (PulA) [WFA21809.1]
CBM50 (7): ERY13_34435 [WFA21935.1]; ERY13_27045 [WFA22729.1]; ERY13_15655 [WFA18608.1]; ERY13_21390 [WFA22673.1]; ERY13_37080 [WFA22389.1]; ERY13_15980 [WFA22597.1]; ERY13_32240 [WFA21552.1]
CBM50+CBM50 (3): ERY13_16585 [WFA18779.1]; ERY13_09710 [WFA17539.1]; ERY13_29910 [WFA21153.1]
CBM50+CBM50+GH18 (1): ERY13_01375 [WFA16141.1]
CBM54 (1): ERY13_19570 [WFA22647.1]
CBM54+GH16+CBM4+CBM4+CBM6+CBM4+CBM4 (1): ERY13_06510 [WFA17006.1]
CBM54+GH26+CBM27+CBM23+CBM59 (1): ERY13_12375 [WFA18016.1]
CBM62+CBM62+CBM62 (1): ERY13_06480 [WFA17001.1]
CBM66 (1): ERY13_07740 [WFA17197.1]
CBM66+CBM66+GH32 (1): ERY13_11715 [WFA17893.1]
CBM67+GH78 (1): ERY13_05605 [WFA22466.1]
CBM84+CBM84 (1): ERY13_01675 [WFA16196.1]
CBM96+CBM6 (1): ERY13_10350 [WFA17649.1]
CBM96+GH50 (1): ERY13_32630 [WFA21616.1]
CBM96+GH50+CBM9 (1): ERY13_01490 [WFA22434.1]
CBM108+CE8+PL1 (1): ERY13_36990 [WFA22372.1]
CBMnc (1): ERY13_20355 [WFA19431.1]
CBMnc+GH50 (1): ERY13_32635 [WFA21617.1]